heme a biosynthesis

Organism: Dioscorea rotundata
Source: DrotundataCyc enzyme list, placed on PMN pathways by enzyme name (computationally predicted pathway/genome database)

Identifier: PWY-7856
Pathway class: Heme Biosynthesis
Linked pathways: protoheme -> heme b biosynthesis II (oxygen-independent) -> heme b biosynthesis I (aerobic)
Evidence in the reference record: experimental

Reaction steps:
1. protoheme + (2E,6E)-farnesyl diphosphate + H2O => ferroheme o + diphosphate (EC 2.5.1.141; HEMEOSYN-RXN)
   enzyme: heme o biosynthesis, encoded by DRNTG_15101
2. ferroheme o + H2O + an oxidized electron carrier => ferroheme i + a reduced two electron carrier (RXN-18428)
   enzyme: heme a synthase, encoded by DRNTG_07417
3. ferroheme i + H2O + an oxidized electron carrier => hydroxyferroheme i + a reduced two electron carrier (RXN-18430)
   enzyme: heme a synthase, encoded by DRNTG_07417
4. hydroxyferroheme i => ferroheme a + H2O (RXN-18431; spontaneous)

Genes (2): DRNTG_15101, DRNTG_07417
